FMN biosynthesis in Allocoprococcus comes

Class: Cofactor biosynthesis. Proteins placed by automatic annotation (unreviewed entries).

Sub-pathway: FMN from riboflavin (ATP route)
Step 1 of 1: riboflavin kinase (EC 2.7.1.26); FAD synthase (EC 2.7.7.2). Genes: DWX03_02730 (A0A3E4GRY3)
  riboflavin + ATP = FMN + ADP + H(+) [RHEA:14357]
  FMN + ATP + H(+) = FAD + diphosphate [RHEA:17237]
